AGORA2 Lachnospiraceae nov ERR1204058: Methionine and cysteine metabolism
Organism: Lachnospiraceae nov ERR1204058
18 reactions and 13 genes.
Reactions are grouped by the subsystem they have in other AGORA2 strains.

1. Adenosylhomocysteinase (AHC), EC 3.3.1.1
   S-Adenosyl-L-homocysteine + H2O <=> Adenosine + L-homocysteine  (cytoplasm)
   Genes: ERR1204058.contigs.RAST.CDS.1224
   MetaNetX MNXR578

2. O-Acetyl-L-homoserine acetate-lyase (AHSERL3), EC 2.5.1.49
   O-Acetyl-L-homoserine + Reduced thioredoxin + thiosulfate(2-) <=> Acetate + H+ + L-homocysteine + Sulfite + Oxidized thioredoxin  (cytoplasm)
   Genes: ERR1204058.contigs.RAST.CDS.2021
   MetaNetX MNXR93985

3. cysteine synthase (Thiosulfate) (CYSS3r), EC 2.5.1.47
   O-Acetyl-L-serine + Reduced thioredoxin + thiosulfate(2-) <=> Acetate + L-cysteine + H+ + Sulfite + Oxidized thioredoxin  (cytoplasm)
   Genes: ERR1204058.contigs.RAST.CDS.2827
   MetaNetX MNXR82091

4. Cysteine Desulfhydrase (CYSDS), EC 4.4.1.1
   L-cysteine + H2O => Hydrogen sulfide + Ammonium + Pyruvate  (cytoplasm)
   Genes: ERR1204058.contigs.RAST.CDS.2953
   MetaNetX MNXR82085

5. O-acetylhomoserine (thiol)-lyase (AHSERL2), EC 2.5.1.49
   O-Acetyl-L-homoserine + Hydrogen sulfide => Acetate + H+ + L-homocysteine  (cytoplasm)
   Genes: ERR1204058.contigs.RAST.CDS.2021
   MetaNetX MNXR30666

6. 5-MethyltetrahydrofolateL-homocysteine S-methyltransferase (METSr), EC 2.1.1.13
   5-Methyltetrahydrofolate + L-homocysteine <=> H+ + L-methionine + 5,6,7,8-Tetrahydrofolate  (cytoplasm)
   Genes: ERR1204058.contigs.RAST.CDS.2786
   MetaNetX MNXR3495

7. Methionine Adenosyltransferase (METAT), EC 2.5.1.6
   ATP + H2O + L-methionine => S-Adenosyl-L-methionine + phosphate + Diphosphate  (cytoplasm)
   Genes: ERR1204058.contigs.RAST.CDS.2460
   Rhea 21083; KEGG R00177; MetaNetX MNXR101407

8. cysteine synthase (CYSS), EC 2.5.1.47
   O-Acetyl-L-serine + Hydrogen sulfide => Acetate + L-cysteine + H+  (cytoplasm)
   Genes: ERR1204058.contigs.RAST.CDS.2827
   MetaNetX MNXR30965

9. O-Acetyl-L-homoserine succinate-lyase (adding cysteine) (METB1), EC 2.5.1.48
   O-Acetyl-L-homoserine + L-cysteine => Acetate + L-cystathionine + H+  (cytoplasm)
   Genes: ERR1204058.contigs.RAST.CDS.2954
   MetaNetX MNXR79604

10. cystathionine b-lyase (CYSTL), EC 4.4.1.8
   L-cystathionine + H2O => L-homocysteine + Ammonium + Pyruvate  (cytoplasm)
   Genes: ERR1204058.contigs.RAST.CDS.2953
   MetaNetX MNXR93712

11. O-succinylhomoserine lyase reversible (SHSL1r), EC 4.2.99.9
   L-cysteine + O-Succinyl-L-homoserine <=> L-cystathionine + H+ + Succinate  (cytoplasm)
   Genes: ERR1204058.contigs.RAST.CDS.2954
   MetaNetX MNXR15065

12. O-succinylhomoserine lyase (H2S), irreversible (SHSL2), EC 4.2.99.9
   Hydrogen sulfide + O-Succinyl-L-homoserine => H+ + L-homocysteine + Succinate  (cytoplasm)
   Genes: ERR1204058.contigs.RAST.CDS.2021
   MetaNetX MNXR32404

13. S-adenosylhomocysteine nucleosidase reversible (AHCYSNS_r), EC 3.2.2.9
   S-Adenosyl-L-homocysteine + H2O <=> Adenine + S-Ribosyl-L-homocysteine  (cytoplasm)
   Genes: ERR1204058.contigs.RAST.CDS.1275 and ERR1204058.contigs.RAST.CDS.1275
   MetaNetX MNXR579

14. S-ribosylhomocysteine cleavage enzyme (RHCCE), EC 4.4.1.21
   S-Ribosyl-L-homocysteine => 4,5-dihydroxy-2,3-pentanedione + L-homocysteine  (cytoplasm)
   Genes: ERR1204058.contigs.RAST.CDS.1274
   MetaNetX MNXR4623

15. homoserine O-succinyltransferase (HSST), EC 2.3.1.46
   L-homoserine + Succinyl-CoA => CoA + O-Succinyl-L-homoserine  (cytoplasm)
   Genes: ERR1204058.contigs.RAST.CDS.2978
   MetaNetX MNXR3051

16. O-succinylhomoserine lyase (elimination) (SHSL4)
   H2O + O-Succinyl-L-homoserine => 2-Oxobutanoate + H+ + Ammonium + Succinate  (cytoplasm)
   Genes: ERR1204058.contigs.RAST.CDS.2954

17. Serine acetyltransferase (EC 2.3.1.30) (SERATi)
   Acetyl-CoA + L-serine => O-Acetyl-L-serine + CoA  (cytoplasm)
   Genes: ERR1204058.contigs.RAST.CDS.2710
   MetaNetX MNXR4808

18. L-Serine Ammonia-Lyase Ec:4.3.1.17 (r0060)
   L-serine => Ammonium + Pyruvate  (cytoplasm)
   Genes: ERR1204058.contigs.RAST.CDS.3225 and ERR1204058.contigs.RAST.CDS.3226
   MetaNetX MNXR84190